Protein homeostasis > protein quality control > ER Quality Control (ERQC) machinery > BiP chaperone system > ERdj3B-BiP-SDF2 chaperone complex > co-chaperone component ERdj3a
Secale cereale, MapMan bin assignment (PLAZA 5.0)

Identifier: 19.1.1.2.1.2
Parent bin: Protein homeostasis > protein quality control > ER Quality Control (ERQC) machinery > BiP chaperone system > ERdj3B-BiP-SDF2 chaperone complex

Genes assigned to this bin (2):
- GWHGASIY001357
- GWHGASIY001359
